# Protein modification > phosphorylation > protein serine/threonine phosphatase superfamily > PPP Fe-Zn-dependent phosphatase families > PP2A-class  phosphatase complexes > regulatory component B

Organism: Elaeis guineensis
Source: MapMan bin assignment (PLAZA 5.0)

Genes assigned to this bin (5):
p5.00_sc00367_p0010, p5.00_sc00116_p0032, p5.00_sc00039_p0161, p5.00_sc00166_p0060, p5.00_sc00001_p0097

Identifier: 18.4.25.1.2.2
Parent bin: Protein modification > phosphorylation > protein serine/threonine phosphatase superfamily > PPP Fe-Zn-dependent phosphatase families > PP2A-class  phosphatase complexes
